Terpenoid backbone biosynthesis - Mycobacteroides sp. PCS013
KEGG pathway myy00900
Organism: Mycobacteroides sp. PCS013
Derived from the reference map by orthology, which does not show that the pathway is active here.
Only part of this genome's gene assignments is listed here.
Class: Metabolism > Metabolism of terpenoids and polyketides

Terpenoids, also known as isoprenoids, are a large class of natural products consisting of isoprene (C5) units. There are two biosynthetic pathways, the mevalonate pathway and the non-mevalonate pathway or the MEP/DOXP pathway, for the terpenoid building blocks: isopentenyl diphosphate (IPP) and dimethylallyl diphosphate (DMAPP). The action of prenyltransferases then generates higher-order building blocks: geranyl diphosphate (GPP), farsenyl diphosphate (FPP), and geranylgeranyl diphosphate (GGPP), which are the precursors of monoterpenoids (C10), sesquiterpenoids (C15), and diterpenoids (C20), respectively. Condensation of these building blocks gives rise to the precursors of sterols (C30) and carotenoids (C40). The MEP/DOXP pathway is absent in higher animals and fungi, but in green plants the MEP/DOXP and mevalonate pathways co-exist in separate cellular compartments. The MEP/DOXP pathway, operating in the plastids, is responsible for the formation of essential oil monoterpenes and linalyl acetate, some sesquiterpenes, diterpenes, and carotenoids and phytol. The mevalonate pathway, operating in the cytosol, gives rise to triterpenes, sterols, and most sesquiterpenes.

Reactions:
1-Deoxy-D-xylulose 5-phosphate => 2-C-Methyl-D-erythritol 4-phosphate. 2-C-Methyl-D-erythritol 4-phosphate + NADP+ <=> 1-Deoxy-D-xylulose 5-phosphate + NADPH + H+ (R05688, EC 1.1.1.267). Catalysed by 1-deoxy-D-xylulose-5-phosphate reductoisomerase: dxr (RHO23_11280).
2-C-Methyl-D-erythritol 2,4-cyclodiphosphate => 1-Hydroxy-2-methyl-2-butenyl 4-diphosphate. 2-C-Methyl-D-erythritol 2,4-cyclodiphosphate + 2 Reduced ferredoxin <=> 1-Hydroxy-2-methyl-2-butenyl 4-diphosphate + H2O + 2 Oxidized ferredoxin (R08689, EC 1.17.7.1). Catalysed by (E)-4-hydroxy-3-methylbut-2-enyl-diphosphate synthase: ispG (RHO23_11270).
2-C-Methyl-D-erythritol 2,4-cyclodiphosphate => 1-Hydroxy-2-methyl-2-butenyl 4-diphosphate. 1-Hydroxy-2-methyl-2-butenyl 4-diphosphate + H2O + Oxidized flavodoxin <=> 2-C-Methyl-D-erythritol 2,4-cyclodiphosphate + Reduced flavodoxin (R10859, EC 1.17.7.3). Catalysed by (E)-4-hydroxy-3-methylbut-2-enyl-diphosphate synthase: ispG.
